# Protein homeostasis > ubiquitin-proteasome system > ubiquitin-fold protein deconjugation > ubiquitin deconjugation > UCH deubiquitinase activities

Organism: Carica papaya
Source: MapMan bin assignment (PLAZA 5.0)

Protein homeostasis > ubiquitin-proteasome system > ubiquitin-fold protein deconjugation > ubiquitin deconjugation > UCH deubiquitinase activities > deubiquitinase (UCH1/2) (1):
- Cpa.g.sc108.25

Protein homeostasis > ubiquitin-proteasome system > ubiquitin-fold protein deconjugation > ubiquitin deconjugation > UCH deubiquitinase activities > deubiquitinase (UCH3) (1):
- Cpa.g.sc89.37

Identifier: 19.2.3.1.3
Parent bin: Protein homeostasis > ubiquitin-proteasome system > ubiquitin-fold protein deconjugation > ubiquitin deconjugation
Child terms with annotated genes: Protein homeostasis > ubiquitin-proteasome system > ubiquitin-fold protein deconjugation > ubiquitin deconjugation > UCH deubiquitinase activities > deubiquitinase (UCH1/2) (1); Protein homeostasis > ubiquitin-proteasome system > ubiquitin-fold protein deconjugation > ubiquitin deconjugation > UCH deubiquitinase activities > deubiquitinase (UCH3) (1)
